# Brucella melitensis ZHU

Carbohydrate-active enzymes of this genome, by CAZy family (locus or protein name [GenBank protein]).
Taxonomy ID: 29459
Lineage: cellular organisms; Bacteria; Pseudomonadati; Pseudomonadota; Alphaproteobacteria; Hyphomicrobiales; Brucellaceae; Brucella/Ochrobactrum group; Brucella; group; Brucella melitensis
Glycoside Hydrolases (GH) in 20 proteins; GlycosylTransferases (GT) in 31 proteins; Carbohydrate Esterases (CE) in 3 proteins; Carbohydrate-Binding Modules (CBM) in 2 proteins

GH3
  JQ860_04245 (NagZ) [QRN88618.1]
GH23
  JQ860_03160 [QRN88815.1]
  JQ860_00315 [QRN87922.1]
  JQ860_06905 [QRN87254.1]
  JQ860_07235 [QRN87313.1]
GH26
  JQ860_12760 [QRN89783.1]
GH73
  JQ860_01225 [QRN88080.1]
GH102
  JQ860_09840 [QRN87770.1]
GH103
  JQ860_06930 [QRN87258.1]
  JQ860_10680 [QRN89408.1]
  JQ860_08650 [QRN87561.1]
  JQ860_00145 [QRN87892.1]
GH108
  JQ860_04135 [QRN88596.1]
  JQ860_04745 [QRN88703.1]
GH140
  JQ860_12250 [QRN89694.1]
GHnc
  JQ860_15605 [QRN89297.1]
  JQ860_10675 [QRN89407.1]
  JQ860_05795 [QRN87048.1]
GT2
  JQ860_12230 [QRN89691.1]
  JQ860_10840 [QRN89437.1]
  JQ860_12215 [QRN89688.1]
  JQ860_01570 [QRN88144.1]
  JQ860_10980 [QRN89463.1]
  JQ860_04510 [QRN88667.1]
GT4
  JQ860_12190 [QRN89683.1]
  JQ860_02610 [QRN88806.1]
  JQ860_12180 [QRN89681.1]
  JQ860_07185 [QRN87304.1]
  JQ860_02660 [QRN88331.1]
  JQ860_04735 [QRN88701.1]
  JQ860_12185 [QRN89682.1]
  JQ860_03795 (fragment) [QRN88533.1]
GT19
  JQ860_05545 (LpxB) [QRN86999.1]
GT25
  JQ860_01690 [QRN88166.1]
  JQ860_07640 [QRN87388.1]
GT25+GT121
  JQ860_03030 [QRN88812.1]
GT26
  JQ860_10830 [QRN89435.1]
GT28
  JQ860_06850 (MurG) [QRN87244.1]
GT30
  JQ860_11335 (WaaA) [QRN89525.1]
GT32
  JQ860_05365 [QRN86966.1]
GT51
  JQ860_02870 [QRN88368.1]
  JQ860_00560 [QRN87962.1]
  JQ860_08430 (MtgA) [QRN87522.1]
  JQ860_04425 [QRN88651.1]
GT84+GH189+GH94
  JQ860_00530 (CgS) [QRN87956.1]
GT119
  JQ860_06855 (FtsW) [QRN87245.1]
GTnc
  JQ860_01990 [QRN88220.1]
  JQ860_04730 [QRN88700.1]
CE4
  JQ860_01800 (PuuE) [QRN88185.1]
CE9
  JQ860_14445 (NagA) [QRN89098.1]
CE11
  JQ860_06815 [QRN87237.1]
CBM50
  JQ860_04295 [QRN88628.1]
  JQ860_02210 [QRN88258.1]